L-lysine degradation via saccharopine pathway in Neiella litorisoli

Class: Amino-acid degradation. Proteins placed by automatic annotation (unreviewed entries).

Sub-pathway: glutaryl-CoA from L-lysine
Step 6 of 6: dihydrolipoyllysine-residue succinyltransferase (EC 2.3.1.61). Genes: odhB (IC617_09375, A0A8J6ULZ0)
  N(6)-[(R)-dihydrolipoyl]-L-lysyl-[protein] + succinyl-CoA = N(6)-[(R)-S(8)-succinyldihydrolipoyl]-L-lysyl-[protein] + CoA [RHEA:15213]
